Gut microbiome atlas model msp_0508: Nitrogen metabolism
Organism: unclassified Bacteroidales (metagenomic species pangenome msp_0508)
5 reactions.
The model file names no subsystems; reactions are grouped by the subsystem or pathway that their identifiers have in BiGG, VMH, KEGG or MetaCyc, so a group may be only a fragment of its pathway.

- H+ + H2CO3 <=> H2O + CO2 in the cytosol. Carbonic acid hydro-lyase (EC 4.2.1.1), no gene assigned.
- NADH + 2 H+ + Hydroxylamine => H2O + NAD + NH3 in the cytosol. Ammonia:(acceptor) oxidoreductase (EC 1.7.1.10, 1.7.99.1), no gene assigned.
- ADP + Carbamoylphosphate => ATP + H+ + Carbamate in the cytosol. ATP:carbamate phosphotransferase (EC 2.7.2.2), no gene assigned.
- 2 H+ + Nitrite + Cytochrome c2+ => H2O + Cytochrome c3+ + NO in the cytosol. Ferrocytochrome-c:oxygen oxidoreductase (EC 1.7.2.1), no gene assigned.
- 2 H2O + NH3 + 6 Cytochrome c3+ => 8 H+ + Nitrite + 6 Cytochrome c2+ in the cytosol. ammonia:ferricytochrome-c oxidoreductase (EC 1.7.2.2), no gene assigned.